Chlorella Ohadii GEM (fayazsoleymani/c_ohadii_GEM): L-lysine biosynthesis VI
Organism: Chlorella ohadii
7 reactions and 5 genes.

1. homoserine kinase (HOMOSERKIN-RXN), EC 2.7.1.39
   ATP + L-homoserine -> H+ + ADP + O-phospho-L-homoserine  (chloroplast)
   Genes: KAI7840387.1

2. dihydropteroate synthase;(2-amino-4-hydroxy-7,8-dihydropteridin-6-yl)methyl-diphosphate:4-aminobenzoate 2-amino-4-hydroxydihydropteridine-6-methenyltransferase (H2PTEROATESYNTH-RXN), EC 2.5.1.15
   (7,8-dihydropterin-6-yl)methyl diphosphate + 4-aminobenzoate -> 7,8-dihydropteroate + diphosphate  (mitochondrion)
   Genes: KAI7839512.1

3. protein-S-isoprenylcysteine O-methyltransferase (2.1.1.100-RXN), EC 2.1.1.100
   PROTEIN-C-TERMINAL-S-ETC-CYSTEINE + S-adenosyl-L-methionine -> PROTEIN-C-TERMINAL-S-FARNESYL-L-CYSTEINE + S-adenosyl-L-homocysteine  (endoplasmicReticulum)
   Genes: KAI7845881.1

4. beta-3-methylmalate synthase (RXN-18333)
   propanoyl-CoA + H2O + glyoxylate -> (2R,3S)-3-methylmalate + H+ + coenzyme A  (mitochondrion)
   Genes: KAI7843968.1

5. quinolinate synthase (QUINOLINATE-SYNTHA-RXN), EC 2.5.1.72
   glycerone phosphate + 2-iminosuccinate -> phosphate + 2 H2O + quinolinate  (chloroplast)
   Genes: KAI7845878.1

6. tRXN_2C-METH-D-ERYTHRITOL-CYCLODIPHOSPHATE_ch_cy
   2-C-methyl-D-erythritol-2,4-cyclodiphosphate [chloroplast] -> 2-C-methyl-D-erythritol-2,4-cyclodiphosphate [cytoplasm]

7. tRXN_DIVINYLCHLOROPHYLLIDE-A_en_mi
   3,8-divinyl chlorophyllide a [endoplasmicReticulum] -> 3,8-divinyl chlorophyllide a [mitochondrion]